Organism: Utricularia gibba
Source: MapMan bin assignment (PLAZA 5.0)

Genes assigned to this bin (63):
unitig_0.g139, unitig_0.g1484, unitig_0.g1598, unitig_0.g1599, unitig_0.g2366, unitig_0.g2664, unitig_21.g20070, unitig_21.g20243, unitig_21.g20443, unitig_21.g20544, unitig_22.g5114, unitig_22.g5352, unitig_22.g5415, unitig_22.g5746, unitig_22.g6644, unitig_22.g6704, unitig_26.g9486, unitig_26.g9717, unitig_27.g25355, unitig_27.g25394, unitig_32.g11312, unitig_37.g12116, unitig_37.g12360, unitig_37.g12696, unitig_37.g12757,
unitig_46.g18322, unitig_46.g18723, unitig_52.g17104, unitig_52.g17264, unitig_52.g17475, unitig_578.g15773, unitig_578.g16264, unitig_578.g16334, unitig_60.g25475, unitig_60.g25709, unitig_61.g26140, unitig_61.g26141, unitig_61.g26427, unitig_62.g23079, unitig_63.g29475, unitig_699.g19067, unitig_699.g19619, unitig_736.g22451, unitig_736.g22668, unitig_736.g22827, unitig_736.g22950, unitig_746.g26553, unitig_746.g26651, unitig_747.g21170, unitig_747.g21798,
unitig_748.g8491, unitig_8.g2949, unitig_8.g3388, unitig_8.g3618, unitig_8.g3786, unitig_8.g4687, unitig_899.g14483, unitig_899.g14607, unitig_899.g14608, unitig_899.g14669, unitig_899.g15573, unitig_90.g27516, unitig_92.g28263

MapMan bin: Enzyme classification > EC_2 transferases > EC_2.7 transferase transferring phosphorus-containing group
Identifier: 50.2.7
Parent bin: Enzyme classification > EC_2 transferases
